A KEGG organism pathway
Organism: Dietzia sp. JS16-p6b (Prokaryotes > Bacteria > Actinomycetota > Dietzia)
Derived from the reference map by orthology, which does not show that the pathway is active here.

## Interactions and regulation (reference wiring, genes placed by orthology)
Key: -> activation, -| inhibition, => induced expression, =| repressed expression, --- binding, -+- dissociation, ..> indirect effect, -/- lost interaction, ... state change.
CT688_03805 [MMAB] -> Cob(II)alamin (binding/association)
Cobamide coenzyme -> CT688_08035 [MUT]/CT688_08040 [MUT]
Cobamide coenzyme --- CT688_08030 [MMAA]
CT688_08030 [MMAA] --- CT688_08035 [MUT]/CT688_08040 [MUT]

## Genes
CT688_03805: ATP:cob(I)alamin adenosyltransferase [K00798; EC 2.5.1.17]
CT688_08030: methylmalonyl Co-A mutase-associated GTPase MeaB [K07588; EC 3.6.5.-]
CT688_08035: methylmalonyl-CoA mutase [K01847; EC 5.4.99.2]
CT688_08040: methylmalonyl-CoA mutase [K01847; EC 5.4.99.2]

The pathway described above: Cobalamin transport and metabolism - Dietzia sp. JS16-p6b
KEGG pathway diz04980
Class: Organismal Systems > Digestive system
